A KEGG organism pathway
Organism: Anopheles arabiensis (Eukaryotes > Animals > Insects > Diptera)
Genes are placed on KEGG's reference pathway by orthology. The organism may not use every step.

## Reaction sequence 1
1. 3-Phospho-D-glycerate <=> 3-Phosphonooxypyruvate. 3-Phospho-D-glycerate + NAD+ <=> 3-Phosphonooxypyruvate + NADH + H+ (R01513, EC 1.1.1.95). Catalysed by D-3-phosphoglycerate dehydrogenase / 2-oxoglutarate reductase: 120904561.
2. 3-Phosphonooxypyruvate <=> O-Phospho-L-serine. O-Phospho-L-serine + 2-Oxoglutarate <=> 3-Phosphonooxypyruvate + L-Glutamate (R04173, EC 2.6.1.52). Catalysed by phosphoserine aminotransferase: 120901811.
3. O-Phospho-L-serine => L-Serine. O-Phospho-L-serine + H2O <=> L-Serine + Orthophosphate (R00582, EC 3.1.3.3). Catalysed by phosphoserine phosphatase: aay (120904866).

## Reaction sequence 2
1. Glycine + Lipoylprotein <=> [Protein]-S8-aminomethyldihydrolipoyllysine + CO2 (R03425, EC 1.4.4.2). Catalysed by glycine cleavage system P protein (glycine dehydrogenase): 120894136.
2. [Protein]-S8-aminomethyldihydrolipoyllysine + Tetrahydrofolate <=> Dihydrolipoylprotein + 5,10-Methylenetetrahydrofolate + Ammonia (R04125, EC 2.1.2.10). Catalysed by glycine cleavage system T protein (aminomethyltransferase): 120898508.
3. Dihydrolipoylprotein => Lipoylprotein. Dihydrolipoylprotein + NAD+ <=> Lipoylprotein + NADH + H+ (R03815, EC 1.8.1.4). Catalysed by dihydrolipoyl dehydrogenase: 120904676.
4. From the substrate of step 2: Glycine + Tetrahydrofolate => Ammonia + 5,10-Methylenetetrahydrofolate. Glycine + Tetrahydrofolate + NAD+ <=> 5,10-Methylenetetrahydrofolate + Ammonia + CO2 + NADH + H+ (R01221, EC 1.4.1.27). Catalysed by glycine cleavage system P protein (glycine dehydrogenase): 120894136; dihydrolipoyl dehydrogenase: 120904676; glycine cleavage system T protein (aminomethyltransferase): 120898508; glycine cleavage system H protein: ppl (120893379).

## Reaction sequence 3
1. L-Serine + L-Homocysteine => L-Cystathionine. L-Serine + L-Homocysteine <=> L-Cystathionine + H2O (R01290, EC 4.2.1.22). Catalysed by cystathionine beta-synthase: 120906379.
2. L-Cystathionine <=> L-Cysteine. L-Cystathionine + H2O <=> L-Cysteine + Ammonia + 2-Oxobutanoate (R01001, EC 4.4.1.1). Catalysed by cystathionine gamma-lyase: Cth (120900779).

## Further reactions
  Glycine <=> L-Serine. 5,10-Methylenetetrahydrofolate + Glycine + H2O <=> Tetrahydrofolate + L-Serine (R00945, EC 2.1.2.1). Catalysed by glycine hydroxymethyltransferase: Shmt (120906216).
  L-Serine => Pyruvate. L-Serine <=> Pyruvate + Ammonia (R00220, EC 4.3.1.19). Catalysed by threonine dehydratase: 120893641.
  Sarcosine => Glycine. Sarcosine + Tetrahydrofolate + Electron-transferring flavoprotein <=> Glycine + 5,10-Methylenetetrahydrofolate + Reduced electron-transferring flavoprotein (R00611, EC 1.5.8.3). Catalysed by sarcosine dehydrogenase: Sardh (120907545).
  Betaine aldehyde => Betaine. Betaine aldehyde + NAD+ + H2O <=> Betaine + NADH + 2 H+ (R02565, EC 1.2.1.8). Catalysed by aldehyde dehydrogenase family 7 member A1: Aldh7A1 (120905741).
  Betaine aldehyde => Betaine. Betaine aldehyde + NADP+ + H2O <=> Betaine + NADPH + 2 H+ (R02566, EC 1.2.1.8). Catalysed by aldehyde dehydrogenase family 7 member A1: Aldh7A1.
  L-Threonine <=> Glycine. L-Threonine <=> Glycine + Acetaldehyde (R00751, EC 4.1.2.48). Catalysed by threonine aldolase: 120896960.
  Glycine => Glyoxylate. Glycine + H2O + Oxygen <=> Glyoxylate + Ammonia + Hydrogen peroxide (R00366, EC 1.4.3.3). Catalysed by D-amino-acid oxidase: Daao2 (120898509), 120908475.
  Glycine <=> Sarcosine. S-Adenosyl-L-methionine + Glycine <=> S-Adenosyl-L-homocysteine + Sarcosine (R00367, EC 2.1.1.20). Catalysed by glycine N-methyltransferase: 120896517.
  Glycine <=> L-2-Amino-3-oxobutanoic acid. Acetyl-CoA + Glycine <=> CoA + L-2-Amino-3-oxobutanoic acid (R00371, EC 2.3.1.29). Catalysed by glycine C-acetyltransferase: Gcat (120894090).
  Aminoacetone => Methylglyoxal. Aminoacetone + H2O + Oxygen <=> Methylglyoxal + Ammonia + Hydrogen peroxide (R02529, EC 1.4.3.4). Catalysed by monoamine oxidase: shps (120902590).
  Glycine <=> Glyoxylate. Glycine + 2-Oxoglutarate <=> Glyoxylate + L-Glutamate (R00372, EC 2.6.1.44). Catalysed by alanine-glyoxylate transaminase / (R)-3-amino-2-methylpropionate-pyruvate transaminase: 120901399; alanine-glyoxylate transaminase / serine-glyoxylate transaminase / serine-pyruvate transaminase: Agxt (120895868), 120903496.
  Glycine => 5-Aminolevulinate. Succinyl-CoA + Glycine <=> 5-Aminolevulinate + CoA + CO2 (R00830, EC 2.3.1.37). Catalysed by 5-aminolevulinate synthase: Alas (120904818).
  Glycine <=> L-Allothreonine. L-Allothreonine <=> Glycine + Acetaldehyde (R06171, EC 4.1.2.48). Catalysed by threonine aldolase: 120896960.
  L-Threonine => 2-Oxobutanoate. L-Threonine <=> 2-Oxobutanoate + Ammonia (R00996, EC 4.3.1.19). Catalysed by threonine dehydratase: 120893641.
  L-Threonine => L-2-Amino-3-oxobutanoic acid. L-Threonine + NAD+ <=> L-2-Amino-3-oxobutanoic acid + NADH + H+ (R01465, EC 1.1.1.103). Catalysed by threonine 3-dehydrogenase: Tdh (120903001).
  L-Serine <=> Hydroxypyruvate. L-Serine + Pyruvate <=> Hydroxypyruvate + L-Alanine (R00585, EC 2.6.1.51). Catalysed by alanine-glyoxylate transaminase / serine-glyoxylate transaminase / serine-pyruvate transaminase: Agxt, 120903496.
  L-Serine <=> Glycine. L-Serine + Glyoxylate <=> Hydroxypyruvate + Glycine (R00588, EC 2.6.1.45). Catalysed by alanine-glyoxylate transaminase / serine-glyoxylate transaminase / serine-pyruvate transaminase: Agxt, 120903496.
  L-Serine => L-Cysteine. L-Serine + Hydrogen sulfide <=> L-Cysteine + H2O (R00891, EC 4.2.1.22). Catalysed by cystathionine beta-synthase: 120906379.
  D-Glycerate <=> Hydroxypyruvate. D-Glycerate + NAD+ <=> Hydroxypyruvate + NADH + H+ (R01388, EC 1.1.1.81). Catalysed by glyoxylate/hydroxypyruvate reductase: 120894008, 120900951, 120903208, 120903209.
  D-Glycerate <=> Hydroxypyruvate. D-Glycerate + NADP+ <=> Hydroxypyruvate + NADPH + H+ (R01392, EC 1.1.1.79, 1.1.1.81). Catalysed by glyoxylate/hydroxypyruvate reductase: 120894008, 120900951, 120903208, 120903209.
  D-Glycerate => 2-Phospho-D-glycerate. D-Glycerate + ATP <=> 2-Phospho-D-glycerate + ADP (R08572, EC 2.7.1.165). Catalysed by glycerate 2-kinase: 120900610.
  2-Phospho-D-glycerate <=> 3-Phospho-D-glycerate (R01518, EC 5.4.2.11). Catalysed by 2,3-bisphosphoglycerate-dependent phosphoglycerate mutase: 120898300, 120908495.

The pathway described above: Glycine, serine and threonine metabolism - Anopheles arabiensis
KEGG pathway aara00260
Class: Metabolism > Amino acid metabolism

## Modules complete in this genome
  Serine biosynthesis, glycerate-3P => serine (M00020)
  Cysteine biosynthesis, homocysteine + serine => cysteine (M00338)
  Glycine cleavage system (M00621)
